Organism: Gossypium hirsutum
Source: MapMan bin assignment (PLAZA 5.0)

Genes assigned to this bin (127):
Gohir.1Z049338, Gohir.A01G106000, Gohir.A01G106100, Gohir.A03G130100, Gohir.A03G130201, Gohir.A03G175700, Gohir.A03G181000, Gohir.A04G054000, Gohir.A04G054100, Gohir.A04G137900, Gohir.A05G054750, Gohir.A05G116200, Gohir.A05G116400, Gohir.A05G116500, Gohir.A05G179500, Gohir.A05G211300, Gohir.A05G240300, Gohir.A05G316200, Gohir.A05G409950, Gohir.A06G007000, Gohir.A06G031950, Gohir.A06G052200, Gohir.A06G052250, Gohir.A06G192300, Gohir.A06G192350,
Gohir.A06G193100, Gohir.A06G193400, Gohir.A07G097200, Gohir.A07G223600, Gohir.A08G145300, Gohir.A08G158600, Gohir.A08G165850, Gohir.A10G141400, Gohir.A10G147300, Gohir.A10G147800, Gohir.A10G175100, Gohir.A10G201900, Gohir.A11G028750, Gohir.A11G073100, Gohir.A11G104200, Gohir.A11G194800, Gohir.A11G194900, Gohir.A11G195000, Gohir.A11G269000, Gohir.A12G136600, Gohir.A12G146800, Gohir.A12G200500, Gohir.A13G014400, Gohir.A13G047500, Gohir.A13G105150,
Gohir.A13G105200, Gohir.A13G158366, Gohir.A13G158400, Gohir.A13G158466, Gohir.A13G158500, Gohir.A13G158550, Gohir.D01G092351, Gohir.D01G092400, Gohir.D01G092500, Gohir.D01G092600, Gohir.D02G153800, Gohir.D02G154000, Gohir.D02G199500, Gohir.D02G203161, Gohir.D04G005300, Gohir.D04G005400, Gohir.D04G066800, Gohir.D04G094300, Gohir.D04G094416, Gohir.D04G181050, Gohir.D05G054200, Gohir.D05G054366, Gohir.D05G056200, Gohir.D05G117100, Gohir.D05G117200,
Gohir.D05G117300, Gohir.D05G182700, Gohir.D05G214600, Gohir.D06G003500, Gohir.D06G018100, Gohir.D06G051200, Gohir.D06G051250, Gohir.D06G058700, Gohir.D06G200200, Gohir.D06G200250, Gohir.D06G201000, Gohir.D06G201100, Gohir.D06G201200, Gohir.D06G201300, Gohir.D06G201350, Gohir.D07G101701, Gohir.D07G230400, Gohir.D07G230500, Gohir.D07G230700, Gohir.D07G239050, Gohir.D08G166200, Gohir.D08G179000, Gohir.D08G184700, Gohir.D09G064600, Gohir.D10G118900,
Gohir.D10G119700, Gohir.D10G120400, Gohir.D10G125500, Gohir.D10G181500, Gohir.D10G210200, Gohir.D10G245200, Gohir.D11G027200, Gohir.D11G077400, Gohir.D11G200900, Gohir.D11G201000, Gohir.D11G201100, Gohir.D11G235200, Gohir.D11G279150, Gohir.D11G279200, Gohir.D12G140400, Gohir.D12G151400, Gohir.D12G203300, Gohir.D13G045800, Gohir.D13G107175, Gohir.D13G108333, Gohir.D13G108366, Gohir.D13G163050, Gohir.D13G163100, Gohir.D13G163200, Gohir.D13G163300,
Gohir.D13G163400, Gohir.D13G163466

MapMan bin: Enzyme classification > EC_2 transferases > EC_2.3 acyltransferase
Identifier: 50.2.3
Parent bin: Enzyme classification > EC_2 transferases
